Pathway: Arginine biosynthesis - Centruroides sculpturatus (bark scorpion)
KEGG pathway cscu00220
Organism: Centruroides sculpturatus (bark scorpion) (Eukaryotes > Animals > other Arthropods > Chelicerates)
Derived from the reference map by orthology, which does not show that the pathway is active here.
Class: Metabolism > Amino acid metabolism

Ornithine-ammonia cycle (module M00978, partly present):
1. Ammonia => L-Glutamine. ATP + L-Glutamate + Ammonia <=> ADP + Orthophosphate + L-Glutamine (R00253, EC 6.3.1.2). Catalysed by glutamine synthetase: Gs2 (111617628), 111622813, 111627729.
2. L-Glutamine => Carbamoyl phosphate. 2 ATP + L-Glutamine + HCO3- + H2O <=> 2 ADP + Orthophosphate + L-Glutamate + Carbamoyl phosphate (R00575, EC 6.3.5.5). Catalysed by carbamoyl-phosphate synthase / aspartate carbamoyltransferase / dihydroorotase: rudimentary (111627119).
3. Carbamoyl phosphate => L-Citrulline. Reaction R01398. No gene is listed for this step.
4. L-Citrulline => N-(L-Arginino)succinate. ATP + L-Citrulline + L-Aspartate <=> AMP + Diphosphate + N-(L-Arginino)succinate (R01954, EC 6.3.4.5). Catalysed by argininosuccinate synthase: Ass (111634184).
5. N-(L-Arginino)succinate => L-Arginine. N-(L-Arginino)succinate <=> Fumarate + L-Arginine (R01086, EC 4.3.2.1). Catalysed by argininosuccinate lyase: Argl (111617875).
6. L-Arginine => CO2 + Ammonia. Reaction R13308. No gene is listed for this step.

Further reactions:
* L-Arginine => L-Ornithine + Urea. L-Arginine + H2O <=> L-Ornithine + Urea (R00551, EC 3.5.3.1). Catalysed by arginase: 111626337.
* L-Glutamate <=> Ammonia. L-Glutamate + NAD+ + H2O <=> 2-Oxoglutarate + Ammonia + NADH + H+ (R00243, EC 1.4.1.3). Catalysed by glutamate dehydrogenase (NAD(P)+): Gdh (111639748).
* L-Glutamate <=> Ammonia. L-Glutamate + NADP+ + H2O <=> 2-Oxoglutarate + Ammonia + NADPH + H+ (R00248, EC 1.4.1.3). Catalysed by glutamate dehydrogenase (NAD(P)+): Gdh.
* L-Arginine <=> L-Citrulline. 2 L-Arginine + 4 Oxygen + 3 NADPH + 3 H+ <=> 2 Nitric oxide + 2 L-Citrulline + 3 NADP+ + 4 H2O (R00557, EC 1.14.13.39). Catalysed by nitric-oxide synthase, brain: Nos (111620432), 111620451; nitric-oxide synthase, inducible: 111619022.
* L-Glutamine => Ammonia. L-Glutamine + H2O <=> L-Glutamate + Ammonia (R00256, EC 3.5.1.2, 6.3.5.5). Catalysed by glutaminase: GLS (111633849); carbamoyl-phosphate synthase / aspartate carbamoyltransferase / dihydroorotase: rudimentary.
* Urea => Ammonia + HCO3-. Urea + 2 H2O <=> HCO3- + 2 Ammonia (R13420, EC 3.5.1.5). Catalysed by urease: 111626062.
* 2-Oxoglutarate => L-Glutamate. L-Alanine + 2-Oxoglutarate <=> Pyruvate + L-Glutamate (R00258, EC 2.6.1.2). Catalysed by alanine transaminase: 111631317, 111635309.
* 2-Oxoglutarate => L-Glutamate. L-Aspartate + 2-Oxoglutarate <=> Oxaloacetate + L-Glutamate (R00355, EC 2.6.1.1). Catalysed by aspartate aminotransferase, cytoplasmic: 111612991, Got1 (111637361), 111641658; aspartate aminotransferase, mitochondrial: Got2 (111638823).
